Organism: Chondrus crispus
Source: MapMan bin assignment (Mercator4 X4, Ensembl Plants 39)

Genes assigned to this bin (1):
- rpl23 (50S ribosomal protein L23)

MapMan bin: Protein biosynthesis > organelle translation machineries > plastidial ribosome > large subunit proteome > psRPL23 component
Identifier: 17.6.2.1.21
Parent bin: Protein biosynthesis > organelle translation machineries > plastidial ribosome > large subunit proteome
